A KEGG organism pathway
Organism: Neisseria sp. KEM232 (Prokaryotes > Bacteria > Betaproteobacteria > Neisseria)
Genes are placed on KEGG's reference pathway by orthology. The organism may not use every step.

Reactions:
- Hexadecanoic acid <=> Palmitoyl-CoA. ATP + Hexadecanoic acid + CoA <=> AMP + Palmitoyl-CoA + Diphosphate (R01280, EC 6.2.1.3). Catalysed by long-chain-fatty-acid---CoA ligase: CGZ77_11495.
- Primary alcohol <=> Aldehyde. Primary alcohol + NAD+ <=> Aldehyde + NADH + H+ (R00623, EC 1.1.1.1). Catalysed by alcohol dehydrogenase, propanol-preferring: CGZ77_07710.
- Aldehyde <=> Fatty acid. Aldehyde + NAD+ + H2O <=> Fatty acid + NADH + H+ (R00631, EC 1.2.1.3). Catalysed by aldehyde dehydrogenase (NAD+): CGZ77_04935.

Name of this pathway: Fatty acid degradation - Neisseria sp. KEM232
KEGG pathway nek00071
Class: Metabolism > Lipid metabolism

Modules complete in this genome:
- beta-Oxidation, acyl-CoA synthesis (M00086)
